Organism: Magnolia biondii
Source: MapMan bin assignment (PLAZA 5.0)

Genes assigned to this bin (9):
MBI02_g18925_MAGBIO, MBI16_g44753_MAGBIO, MBI19_g32715_MAGBIO, MBI05_g34468_MAGBIO, MBI18_g28449_MAGBIO, MBI18_g28213_MAGBIO, MBI18_g09622_MAGBIO, MBI19_g37396_MAGBIO, MBI16_g44754_MAGBIO

MapMan bin: Cell wall organisation > pectin > rhamnogalacturonan I > modification and degradation > alpha-L-arabinofuranosidase activities > bifunctional alpha-L-arabinofuranosidase and beta-D-xylosidase (BXL)
Identifier: 21.3.2.2.4.2
Parent bin: Cell wall organisation > pectin > rhamnogalacturonan I > modification and degradation > alpha-L-arabinofuranosidase activities
